Pathway: Vitamin B6 metabolism - Aminipila luticellarii
KEGG pathway amij00750
Organism: Aminipila luticellarii (Prokaryotes > Bacteria > Clostridia > Aminipila)
Genes are placed on KEGG's reference pathway by orthology. The organism may not use every step.
Class: Metabolism > Metabolism of cofactors and vitamins

## Reactions
* 2-Oxo-3-hydroxy-4-phosphobutanoate <=> O-Phospho-4-hydroxy-L-threonine. O-Phospho-4-hydroxy-L-threonine + 2-Oxoglutarate <=> 2-Oxo-3-hydroxy-4-phosphobutanoate + L-Glutamate (R05085, EC 2.6.1.52). Catalysed by phosphoserine aminotransferase: serC (EQM06_01370).
* O-Phospho-4-hydroxy-L-threonine => 4-Hydroxy-L-threonine. O-Phospho-4-hydroxy-L-threonine + H2O <=> 4-Hydroxy-L-threonine + Orthophosphate (R05086, EC 4.2.3.1). Catalysed by threonine synthase: EQM06_01285.
